Protein biosynthesis > ribosome biogenesis > large ribosomal subunit (LSU) > LSU processome > 60S ribosomal subunit cytoplasmic maturation > ribosome assembly GTPase (LSG1)
Oryza alta, MapMan bin assignment (PLAZA 5.0)

Identifier: 17.1.2.2.3.1
Parent bin: Protein biosynthesis > ribosome biogenesis > large ribosomal subunit (LSU) > LSU processome > 60S ribosomal subunit cytoplasmic maturation

Genes assigned to this bin (3):
- GWHGAZTO025743
- GWHGAZTO067741
- GWHGAZTO075691
